Homologous recombination - Pseudomonas knackmussii
KEGG pathway pkc03440
Organism: Pseudomonas knackmussii (Prokaryotes > Bacteria > other Gammaproteobacteria > Pseudomonas)
The steps and any description are KEGG's general ones. This genome's genes are matched to them by orthology.
Class: Genetic Information Processing > Replication and repair

Homologous recombination (HR) is essential for the accurate repair of DNA double-strand breaks (DSBs), potentially lethal lesions. HR takes place in the late S-G2 phase of the cell cycle and involves the generation of a single-stranded region of DNA, followed by strand invasion, formation of a Holliday junction, DNA synthesis using the intact strand as a template, branch migration and resolution. It is investigated that RecA/Rad51 family proteins play a central role. The breast cancer susceptibility protein Brca2 and the RecQ helicase BLM (Bloom syndrome mutated) are tumor suppressors that maintain genome integrity, at least in part, through HR.

Genes:
* recJ (PKB_1103): Single-stranded-DNA-specific exonuclease recJ [K07462; EC 3.1.-.-]
* ssb (PKB_0651): Single-stranded DNA-binding protein [K03111]
* PKB_3189: single-stranded DNA-binding protein [K03111]
* PKB_3537: single-stranded DNA-binding protein [K03111]
* recF (PKB_0003): DNA replication and repair protein RecF [K03629]
* recO (PKB_1423): DNA repair protein RecO [K03584]
* recR (PKB_2123): Recombination protein RecR [K06187]
* recA (PKB_1321): Protein RecA [K03553]
* polA (PKB_0217): DNA polymerase I [K02335; EC 2.7.7.7]
* ruvA (PKB_1386): Holliday junction ATP-dependent DNA helicase RuvA [K03550]
* ruvB (PKB_1387): Holliday junction ATP-dependent DNA helicase RuvB [K03551; EC 5.6.2.4]
* ruvC (PKB_1385): Crossover junction endodeoxyribonuclease RuvC [K01159; EC 3.1.21.10]
* recG (PKB_5676): ATP-dependent DNA helicase recG [K03655; EC 5.6.2.4]
* recB (PKB_4454): Exodeoxyribonuclease V beta chain [K03582; EC 3.1.11.5]
* PKB_4456: exodeoxyribonuclease V subunit gamma [K03583; EC 3.1.11.5]
* recD (PKB_4453): Exodeoxyribonuclease V alpha chain [K03581; EC 3.1.11.5]
* dnaE (PKB_1233): DNA polymerase III subunit alpha [K02337; EC 2.7.7.7]
* dnaN (PKB_0002): DNA polymerase III subunit beta [K02338; EC 2.7.7.7]
* dnaX (PKB_2121): DNA polymerase III subunit tau [K02343; EC 2.7.7.7]
* holA (PKB_0722): DNA polymerase III subunit delta [K02340; EC 2.7.7.7]
* holB (PKB_3730): DNA polymerase III subunit delta' [K02341; EC 2.7.7.7]
* PKB_4111: DNA polymerase III subunit epsilon [K02342; EC 2.7.7.7]
* dnaQ (PKB_2002): DNA polymerase III subunit epsilon [K02342; EC 2.7.7.7]
* holC (PKB_1019): DNA polymerase III subunit chi [K02339; EC 2.7.7.7]
* priA (PKB_0472): Primosomal protein N' [K04066; EC 5.6.2.4]
